Organism: Gossypium hirsutum
Source: MapMan bin assignment (PLAZA 5.0)

Ribose isomerase (10):
Gohir.A01G153700, Gohir.A03G123200, Gohir.A08G214500, Gohir.A11G253800, Gohir.A12G150100, Gohir.D01G100100, Gohir.D02G145800, Gohir.D08G231700, Gohir.D11G263700, Gohir.D12G153700

3-epimerase (4):
Gohir.A07G226900, Gohir.A10G159500, Gohir.D07G234100, Gohir.D10G084500

Transketolase (6):
Gohir.A07G146400, Gohir.D11G084800, Gohir.D12G104400, Gohir.A12G101400, Gohir.D07G152500, Gohir.A11G080100

Transaldolase (2):
Gohir.A04G101700, Gohir.D04G140900

MapMan bin: Carbohydrate metabolism > oxidative pentose phosphate pathway > non-oxidative phase
Identifier: 3.9.2
Parent bin: Carbohydrate metabolism > oxidative pentose phosphate pathway
Child terms with annotated genes: Carbohydrate metabolism > oxidative pentose phosphate pathway > non-oxidative phase > ribose 5-phosphate isomerase (10); Carbohydrate metabolism > oxidative pentose phosphate pathway > non-oxidative phase > ribulose-phosphate 3-epimerase (4); Carbohydrate metabolism > oxidative pentose phosphate pathway > non-oxidative phase > transketolase (6); Carbohydrate metabolism > oxidative pentose phosphate pathway > non-oxidative phase > transaldolase (2)
